Lipoate biosynthesis in Fenollaria massiliensis C0061C2

Genome GCF_023347705.1 (Clostridia); 2 of 3 orthologous groups present.

- LipA, Lipoate synthase (COG0320; EC 2.8.1.8): M1R53_RS00055 (WP_249242618.1, 284 aa)
- LplA, Lipoate-protein ligase A (COG0095; EC 6.3.1.20): M1R53_RS00050 (WP_249242617.1, 327 aa)
Not found in this genome: LipB (COG0321)
